Protein homeostasis > ubiquitin-proteasome system > ubiquitin-fold protein conjugation > Cullin-based ubiquitylation complexes > SKP1-CUL1-FBX (SCF) E3 ubiquitin ligase complexes > F-BOX substrate adaptor activities
Oropetium thomaeum, MapMan bin assignment (PLAZA 5.0)

Identifier: 19.2.2.8.1.4
Parent bin: Protein homeostasis > ubiquitin-proteasome system > ubiquitin-fold protein conjugation > Cullin-based ubiquitylation complexes > SKP1-CUL1-FBX (SCF) E3 ubiquitin ligase complexes
Child terms with annotated genes: Protein homeostasis > ubiquitin-proteasome system > ubiquitin-fold protein conjugation > Cullin-based ubiquitylation complexes > SKP1-CUL1-FBX (SCF) E3 ubiquitin ligase complexes > F-BOX substrate adaptor activities > substrate adaptor (UFO) (1); Protein homeostasis > ubiquitin-proteasome system > ubiquitin-fold protein conjugation > Cullin-based ubiquitylation complexes > SKP1-CUL1-FBX (SCF) E3 ubiquitin ligase complexes > F-BOX substrate adaptor activities > substrate adaptor (EDL) (4); Protein homeostasis > ubiquitin-proteasome system > ubiquitin-fold protein conjugation > Cullin-based ubiquitylation complexes > SKP1-CUL1-FBX (SCF) E3 ubiquitin ligase complexes > F-BOX substrate adaptor activities > substrate adaptor (FBX) (39); Protein homeostasis > ubiquitin-proteasome system > ubiquitin-fold protein conjugation > Cullin-based ubiquitylation complexes > SKP1-CUL1-FBX (SCF) E3 ubiquitin ligase complexes > F-BOX substrate adaptor activities > substrate adaptor (RAE-like) (2)

Protein homeostasis > ubiquitin-proteasome system > ubiquitin-fold protein conjugation > Cullin-based ubiquitylation complexes > SKP1-CUL1-FBX (SCF) E3 ubiquitin ligase complexes > F-BOX substrate adaptor activities > substrate adaptor (UFO) (1):
Ot_Chr2_g15658

Protein homeostasis > ubiquitin-proteasome system > ubiquitin-fold protein conjugation > Cullin-based ubiquitylation complexes > SKP1-CUL1-FBX (SCF) E3 ubiquitin ligase complexes > F-BOX substrate adaptor activities > substrate adaptor (EDL) (4):
Ot_Chr3_g18609, Ot_Chr7_g16741, Ot_Chr5_g03415, Ot_Chr4_gn34860

Protein homeostasis > ubiquitin-proteasome system > ubiquitin-fold protein conjugation > Cullin-based ubiquitylation complexes > SKP1-CUL1-FBX (SCF) E3 ubiquitin ligase complexes > F-BOX substrate adaptor activities > substrate adaptor (FBX) (39):
Ot_Chr10_g24045 Ot_Chr10_gn30352 Ot_Chr1_g04267 Ot_Chr1_g14318 Ot_Chr1_g19081 Ot_Chr2_g06205 Ot_Chr2_g16343 Ot_Chr2_g17170 Ot_Chr2_gn33017 Ot_Chr3_g11715 Ot_Chr3_g12651 Ot_Chr3_g12867 Ot_Chr3_g12995 Ot_Chr3_g18000 Ot_Chr3_g18629 Ot_Chr3_g18651 Ot_Chr4_g00416 Ot_Chr4_g01168 Ot_Chr4_g08418 Ot_Chr4_g22666 Ot_Chr4_gn35173 Ot_Chr4_gn35658 Ot_Chr5_g03087 Ot_Chr5_g03496 Ot_Chr5_g03622
Ot_Chr5_g05050 Ot_Chr5_g05309 Ot_Chr5_gn36116 Ot_Chr6_g02009 Ot_Chr6_g12048 Ot_Chr6_g20891 Ot_Chr7_g10311 Ot_Chr7_g16516 Ot_Chr9_g13842 Ot_Chr9_g13937 Ot_Chr9_g20287 Ot_Chr9_g20421 Ot_Un117_g25807 Ot_Un140_g03385

Protein homeostasis > ubiquitin-proteasome system > ubiquitin-fold protein conjugation > Cullin-based ubiquitylation complexes > SKP1-CUL1-FBX (SCF) E3 ubiquitin ligase complexes > F-BOX substrate adaptor activities > substrate adaptor (RAE-like) (2):
Ot_Chr2_g22179, Ot_Chr10_g21898
